Pathway: DNA replication - Hydrogenobacter thermophilus
KEGG pathway hth03030
Organism: Hydrogenobacter thermophilus (Prokaryotes > Bacteria > Aquificota > Hydrogenobacter)
Derived from the reference map by orthology, which does not show that the pathway is active here.
Class: Genetic Information Processing > Replication and repair

A complex network of interacting proteins and enzymes is required for DNA replication. Generally, DNA replication follows a multistep enzymatic pathway. At the DNA replication fork, a DNA helicase (DnaB or MCM complex) precedes the DNA synthetic machinery and unwinds the duplex parental DNA in cooperation with the SSB or RPA. On the leading strand, replication occurs continuously in a 5 to 3 direction, whereas on the lagging strand, DNA replication occurs discontinuously by synthesis and joining of short Okazaki fragments. In prokaryotes, the leading strand replication apparatus consists of a DNA polymerase (pol III core), a sliding clamp (beta), and a clamp loader (gamma delta complex). The DNA primase (DnaG) is needed to form RNA primers. Normally, during replication of the lagging-strand DNA template, an RNA primer is removed either by an RNase H or by the 5 to 3 exonuclease activity of DNA pol I, and the DNA ligase joins the Okazaki fragments. In eukaryotes, three DNA polymerases (alpha, delta, and epsilon) have been identified. DNA primase forms a permanent complex with DNA polymerase alpha. PCNA and RFC function as a clamp and a clamp loader. FEN 1 and RNase H1 remove the RNA from the Okazaki fragments and DNA ligase I joins the DNA.

Genes:
  HTH_1559: exonuclease [K02342; EC 2.7.7.7]
  dnaQ (HTH_1894): DNA polymerase III epsilon subunit [K02342; EC 2.7.7.7]
  dnaE (HTH_1868): DNA polymerase III alpha subunit [K02337; EC 2.7.7.7]
  dnaX (HTH_0431): DNA polymerase III gamma/tau subunit [K02343; EC 2.7.7.7]
  holB (HTH_1821): DNA polymerase III delta prime subunit [K02341; EC 2.7.7.7]
  holA (HTH_1837): DNA polymerase III delta subunit [K02340; EC 2.7.7.7]
  dnaN (HTH_0569): DNA polymerase III beta subunit [K02338; EC 2.7.7.7]
  dnaB (HTH_0614): replicative DNA helicase [K02314; EC 5.6.2.3]
  dnaG (HTH_1360): DNA primase [K02316; EC 2.7.7.101]
  ssb (HTH_0374): single-stranded DNA-binding protein [K03111]
  rnhB (HTH_1448): ribonuclease HII [K03470; EC 3.1.26.4]
  rnhC (HTH_0049): ribonuclease HIII [K03471; EC 3.1.26.4]
